Organism: Komagataeibacter europaeus. Proteins placed by automatic annotation (unreviewed entries).

Sub-pathway: L-glutamate 5-semialdehyde from L-glutamate
Step 1 of 2: glutamate 5-kinase (EC 2.7.2.11). Genes: proB (KOEU_27490, A0A0M0EEP7)
  L-glutamate + ATP = L-glutamyl 5-phosphate + ADP [RHEA:14877]
Step 2 of 2: glutamate-5-semialdehyde dehydrogenase (EC 1.2.1.41). Genes: proA (KOEU_25640, A0A0M0EFF2)
  L-glutamate 5-semialdehyde + phosphate + NADP(+) = L-glutamyl 5-phosphate + NADPH + H(+) [RHEA:19541]

Sub-pathway: L-proline from L-glutamate 5-semialdehyde
Step 1 of 1: pyrroline-5-carboxylate reductase (EC 1.5.1.2). Genes: proC (KOEU_25510, A0A0M0EFC0)
  L-proline + NAD(+) = (S)-1-pyrroline-5-carboxylate + NADH + 2 H(+) [RHEA:14105]
  L-proline + NADP(+) = (S)-1-pyrroline-5-carboxylate + NADPH + 2 H(+) [RHEA:14109]

Pathway: L-proline biosynthesis (amino-acid biosynthesis) in Komagataeibacter europaeus.
